Methylglyoxal Metabolism in Robiginitalea biformata HTCC2501
Subsystem of EMBL GEMs Robiginitalea biformata HTCC2501, a genome-scale metabolic model of Robiginitalea biformata HTCC2501. It holds 4 reactions and 3 genes.
The model file names no subsystems; reactions are grouped by the subsystem or pathway that their identifiers have in BiGG, VMH, KEGG or MetaCyc, so a group may be only a fragment of its pathway.

1. Methylglyoxal synthase (MGSA), EC 4.2.3.3
   Dihydroxyacetone phosphate → Methylglyoxal + Phosphate  (cytosol)
   Genes: none (spontaneous)

2. Aldose reductase (methylglyoxal) (ALR2), EC 1.1.1.-
   H+ + Methylglyoxal + Nicotinamide adenine dinucleotide phosphate - reduced → Acetol + Nicotinamide adenine dinucleotide phosphate  (cytosol)
   Genes: WP_015753512.1

3. Lactoylglutathione lyase (LGTHL), EC 4.4.1.5
   Reduced glutathione + Methylglyoxal → (R)-S-Lactoylglutathione  (cytosol)
   Genes: WP_015755226.1

4. Hydroxyacylglutathione hydrolase (GLYOX), EC 3.1.2.6
   H2O + (R)-S-Lactoylglutathione → Reduced glutathione + H+ + D-Lactate  (cytosol)
   Genes: WP_015754017.1

Genes: WP_015753512.1, WP_015754017.1, WP_015755226.1